Organism: Novosphingobium malaysiense. Proteins placed by automatic annotation (unreviewed entries).

Member: ribonucleoside-diphosphate reductase (EC 1.17.4.1). Genes: LK12_20260 (A0A0B1ZEI1), LK12_20120 (A0A0B1ZG06)
  a 2'-deoxyribonucleoside 5'-diphosphate + [thioredoxin]-disulfide + H2O = a ribonucleoside 5'-diphosphate + [thioredoxin]-dithiol [RHEA:23252]

Pathway: DNA replication (genetic information processing) in Novosphingobium malaysiense.
